Organism: Botrytis cinerea B05.10. Proteins placed by automatic annotation (unreviewed entries).

Sub-pathway: L-homoserine from L-aspartate
Step 3 of 3: homoserine dehydrogenase (EC 1.1.1.3). Genes: Bchom6 (BCIN_11g00440, A0A384JVR0)
  L-homoserine + NADP(+) = L-aspartate 4-semialdehyde + NADPH + H(+) [RHEA:15761]

Not placed at a step:
Other members. Genes: Bcmet6 (BCIN_04g06570, A0A384JGC8)

Pathway: L-methionine biosynthesis via de novo pathway (amino-acid biosynthesis) in Botrytis cinerea B05.10.
